L-cysteine biosynthesis in Haloferax litoreum

Class: Amino-acid biosynthesis. Proteins placed by automatic annotation (unreviewed entries).

Other members. Genes: GJR96_07180 (A0A6A8GHY5)
